Organism: Anaerocolumna cellulosilytica. Proteins placed by automatic annotation (unreviewed entries).

Sub-pathway: prephenate from chorismate
Step 1 of 1: chorismate mutase (EC 5.4.99.5); prephenate dehydratase (EC 4.2.1.51). Genes: pheA (acsn021_33050, A0A6S6R101)
  chorismate = prephenate [RHEA:13897]
  prephenate + H(+) = 3-phenylpyruvate + CO2 + H2O [RHEA:21648]

Pathway: prephenate biosynthesis (metabolic intermediate biosynthesis) in Anaerocolumna cellulosilytica.
